MapMan bin: Vesicle trafficking > Golgi-ER retrograde trafficking > vesicle tethering > DSL1 tethering complex > component MIP2
Species: Malus domestica
Database: MapMan bin assignment (PLAZA 5.0)
Identifier: 22.2.3.2.3
Parent bin: Vesicle trafficking > Golgi-ER retrograde trafficking > vesicle tethering > DSL1 tethering complex

Genes assigned to this bin (2):
- MD01G1225300
- MD07G1295800
